Fatty acid biosynthesis - Levilactobacillus brevis ATCC 367
KEGG pathway lbr00061
Organism: Levilactobacillus brevis ATCC 367 (Prokaryotes > Bacteria > Bacilli > Levilactobacillus)
Projected from a reference pathway through KEGG orthologs, so not all of it need apply to this organism.
Class: Metabolism > Lipid metabolism

## Fatty acid biosynthesis, elongation (module M00083, complete in this genome)
Step 1: Acetyl-[acyl-carrier protein] + Malonyl-[acyl-carrier protein] => Acetoacetyl-[acp]. Acetyl-[acyl-carrier protein] + Malonyl-[acyl-carrier protein] <=> Acetoacetyl-[acp] + CO2 + Acyl-carrier protein (R04355, EC 2.3.1.179). Catalysed by 3-oxoacyl-[acyl-carrier-protein] synthase II: LVIS_0931.
Step 2: Acetoacetyl-[acp] <=> (3R)-3-Hydroxybutanoyl-[acyl-carrier protein]. (3R)-3-Hydroxybutanoyl-[acyl-carrier protein] + NADP+ <=> Acetoacetyl-[acp] + NADPH + H+ (R04533, EC 1.1.1.100). Catalysed by 3-oxoacyl-[acyl-carrier protein] reductase: LVIS_0932.
Step 3: (3R)-3-Hydroxybutanoyl-[acyl-carrier protein] <=> But-2-enoyl-[acyl-carrier protein]. (3R)-3-Hydroxybutanoyl-[acyl-carrier protein] <=> But-2-enoyl-[acyl-carrier protein] + H2O (R04428, EC 4.2.1.59). Catalysed by 3-hydroxyacyl-[acyl-carrier-protein] dehydratase: LVIS_0929, LVIS_0937.
Step 4: But-2-enoyl-[acyl-carrier protein] <=> Butyryl-[acp]. Butyryl-[acp] + NAD+ <=> But-2-enoyl-[acyl-carrier protein] + NADH + H+ (R04429, EC 1.3.1.9). Catalysed by enoyl-[acyl-carrier protein] reductase I: LVIS_0925; enoyl-[acyl-carrier protein] reductase / trans-2-enoyl-CoA reductase (NAD+): LVIS_0246. Alternatively: Butyryl-[acp] + NADP+ <=> But-2-enoyl-[acyl-carrier protein] + NADPH + H+ (R04430, EC 1.3.1.10). Catalysed by enoyl-[acyl-carrier protein] reductase I: LVIS_0925.
Step 5: Butyryl-[acp] + Malonyl-[acyl-carrier protein] => 3-Oxohexanoyl-[acp]. Butyryl-[acp] + Malonyl-[acyl-carrier protein] <=> 3-Oxohexanoyl-[acp] + CO2 + Acyl-carrier protein (R04952, EC 2.3.1.179). Catalysed by 3-oxoacyl-[acyl-carrier-protein] synthase II: LVIS_0931.
Step 6: 3-Oxohexanoyl-[acp] <=> (3R)-3-Hydroxyhexanoyl-[acyl-carrier protein]. (3R)-3-Hydroxyhexanoyl-[acyl-carrier protein] + NADP+ <=> 3-Oxohexanoyl-[acp] + NADPH + H+ (R04953, EC 1.1.1.100). Catalysed by 3-oxoacyl-[acyl-carrier protein] reductase: LVIS_0932.
Step 7: (3R)-3-Hydroxyhexanoyl-[acyl-carrier protein] <=> trans-Hex-2-enoyl-[acp]. (3R)-3-Hydroxyhexanoyl-[acyl-carrier protein] <=> trans-Hex-2-enoyl-[acp] + H2O (R04954, EC 4.2.1.59). Catalysed by 3-hydroxyacyl-[acyl-carrier-protein] dehydratase: LVIS_0929, LVIS_0937.
Step 8: trans-Hex-2-enoyl-[acp] <=> Hexanoyl-[acp]. Hexanoyl-[acp] + NAD+ <=> trans-Hex-2-enoyl-[acp] + NADH + H+ (R04955, EC 1.3.1.9). Catalysed by enoyl-[acyl-carrier protein] reductase I: LVIS_0925; enoyl-[acyl-carrier protein] reductase / trans-2-enoyl-CoA reductase (NAD+): LVIS_0246. Alternatively: Hexanoyl-[acp] + NADP+ <=> trans-Hex-2-enoyl-[acp] + NADPH + H+ (R04956, EC 1.3.1.10). Catalysed by enoyl-[acyl-carrier protein] reductase I: LVIS_0925.
Step 9: Hexanoyl-[acp] + Malonyl-[acyl-carrier protein] => 3-Oxooctanoyl-[acp]. Hexanoyl-[acp] + Malonyl-[acyl-carrier protein] <=> 3-Oxooctanoyl-[acp] + CO2 + Acyl-carrier protein (R04957, EC 2.3.1.179). Catalysed by 3-oxoacyl-[acyl-carrier-protein] synthase II: LVIS_0931.
Step 10: 3-Oxooctanoyl-[acp] <=> (3R)-3-Hydroxyoctanoyl-[acyl-carrier protein]. (3R)-3-Hydroxyoctanoyl-[acyl-carrier protein] + NADP+ <=> 3-Oxooctanoyl-[acp] + NADPH + H+ (R04536, EC 1.1.1.100). Catalysed by 3-oxoacyl-[acyl-carrier protein] reductase: LVIS_0932.
Step 11: (3R)-3-Hydroxyoctanoyl-[acyl-carrier protein] <=> trans-Oct-2-enoyl-[acp]. (3R)-3-Hydroxyoctanoyl-[acyl-carrier protein] <=> trans-Oct-2-enoyl-[acp] + H2O (R04537, EC 4.2.1.59). Catalysed by 3-hydroxyacyl-[acyl-carrier-protein] dehydratase: LVIS_0929, LVIS_0937.
Step 12: trans-Oct-2-enoyl-[acp] <=> Octanoyl-[acp]. Octanoyl-[acp] + NAD+ <=> trans-Oct-2-enoyl-[acp] + NADH + H+ (R04958, EC 1.3.1.9). Catalysed by enoyl-[acyl-carrier protein] reductase I: LVIS_0925; enoyl-[acyl-carrier protein] reductase / trans-2-enoyl-CoA reductase (NAD+): LVIS_0246. Alternatively: Octanoyl-[acp] + NADP+ <=> trans-Oct-2-enoyl-[acp] + NADPH + H+ (R04959, EC 1.3.1.10). Catalysed by enoyl-[acyl-carrier protein] reductase I: LVIS_0925.
Step 13: Octanoyl-[acp] + Malonyl-[acyl-carrier protein] => 3-Oxodecanoyl-[acp]. Octanoyl-[acp] + Malonyl-[acyl-carrier protein] <=> 3-Oxodecanoyl-[acp] + CO2 + Acyl-carrier protein (R04960, EC 2.3.1.179). Catalysed by 3-oxoacyl-[acyl-carrier-protein] synthase II: LVIS_0931.
Step 14: 3-Oxodecanoyl-[acp] <=> (3R)-3-Hydroxydecanoyl-[acyl-carrier protein]. (3R)-3-Hydroxydecanoyl-[acyl-carrier protein] + NADP+ <=> 3-Oxodecanoyl-[acp] + NADPH (R04534, EC 1.1.1.100). Catalysed by 3-oxoacyl-[acyl-carrier protein] reductase: LVIS_0932.
Step 15: (3R)-3-Hydroxydecanoyl-[acyl-carrier protein] <=> trans-Dec-2-enoyl-[acp]. (3R)-3-Hydroxydecanoyl-[acyl-carrier protein] <=> trans-Dec-2-enoyl-[acp] + H2O (R04535, EC 4.2.1.59). Catalysed by 3-hydroxyacyl-[acyl-carrier-protein] dehydratase: LVIS_0929, LVIS_0937.
Step 16: trans-Dec-2-enoyl-[acp] <=> Decanoyl-[acp]. Decanoyl-[acp] + NAD+ <=> trans-Dec-2-enoyl-[acp] + NADH + H+ (R04961, EC 1.3.1.9). Catalysed by enoyl-[acyl-carrier protein] reductase I: LVIS_0925; enoyl-[acyl-carrier protein] reductase / trans-2-enoyl-CoA reductase (NAD+): LVIS_0246. Alternatively: Decanoyl-[acp] + NADP+ <=> trans-Dec-2-enoyl-[acp] + NADPH + H+ (R04962, EC 1.3.1.10). Catalysed by enoyl-[acyl-carrier protein] reductase I: LVIS_0925.
Step 17: Decanoyl-[acp] + Malonyl-[acyl-carrier protein] => 3-Oxododecanoyl-[acp]. Decanoyl-[acp] + Malonyl-[acyl-carrier protein] <=> 3-Oxododecanoyl-[acp] + CO2 + Acyl-carrier protein (R04963, EC 2.3.1.179). Catalysed by 3-oxoacyl-[acyl-carrier-protein] synthase II: LVIS_0931.
Step 18: 3-Oxododecanoyl-[acp] <=> (3R)-3-Hydroxydodecanoyl-[acyl-carrier protein]. (3R)-3-Hydroxydodecanoyl-[acyl-carrier protein] + NADP+ <=> 3-Oxododecanoyl-[acp] + NADPH + H+ (R04964, EC 1.1.1.100). Catalysed by 3-oxoacyl-[acyl-carrier protein] reductase: LVIS_0932.
Step 19: (3R)-3-Hydroxydodecanoyl-[acyl-carrier protein] <=> trans-Dodec-2-enoyl-[acp]. (3R)-3-Hydroxydodecanoyl-[acyl-carrier protein] <=> trans-Dodec-2-enoyl-[acp] + H2O (R04965, EC 4.2.1.59). Catalysed by 3-hydroxyacyl-[acyl-carrier-protein] dehydratase: LVIS_0929, LVIS_0937.
Step 20: trans-Dodec-2-enoyl-[acp] <=> Dodecanoyl-[acyl-carrier protein]. Dodecanoyl-[acyl-carrier protein] + NAD+ <=> trans-Dodec-2-enoyl-[acp] + NADH + H+ (R04724, EC 1.3.1.9). Catalysed by enoyl-[acyl-carrier protein] reductase I: LVIS_0925; enoyl-[acyl-carrier protein] reductase / trans-2-enoyl-CoA reductase (NAD+): LVIS_0246. Alternatively: Dodecanoyl-[acyl-carrier protein] + NADP+ <=> trans-Dodec-2-enoyl-[acp] + NADPH + H+ (R04725, EC 1.3.1.10). Catalysed by enoyl-[acyl-carrier protein] reductase I: LVIS_0925.
Step 21: Dodecanoyl-[acyl-carrier protein] + Malonyl-[acyl-carrier protein] => 3-Oxotetradecanoyl-[acp]. Dodecanoyl-[acyl-carrier protein] + Malonyl-[acyl-carrier protein] <=> 3-Oxotetradecanoyl-[acp] + CO2 + Acyl-carrier protein (R04726, EC 2.3.1.179). Catalysed by 3-oxoacyl-[acyl-carrier-protein] synthase II: LVIS_0931.
Step 22: 3-Oxotetradecanoyl-[acp] <=> (3R)-3-Hydroxytetradecanoyl-[acyl-carrier protein]. (3R)-3-Hydroxytetradecanoyl-[acyl-carrier protein] + NADP+ <=> 3-Oxotetradecanoyl-[acp] + NADPH + H+ (R04566, EC 1.1.1.100). Catalysed by 3-oxoacyl-[acyl-carrier protein] reductase: LVIS_0932.
Step 23: (3R)-3-Hydroxytetradecanoyl-[acyl-carrier protein] <=> trans-Tetradec-2-enoyl-[acp]. (3R)-3-Hydroxytetradecanoyl-[acyl-carrier protein] <=> trans-Tetradec-2-enoyl-[acp] + H2O (R04568, EC 4.2.1.59). Catalysed by 3-hydroxyacyl-[acyl-carrier-protein] dehydratase: LVIS_0929, LVIS_0937.
Step 24: trans-Tetradec-2-enoyl-[acp] <=> Tetradecanoyl-[acp]. Tetradecanoyl-[acp] + NAD+ <=> trans-Tetradec-2-enoyl-[acp] + NADH + H+ (R04966, EC 1.3.1.9). Catalysed by enoyl-[acyl-carrier protein] reductase I: LVIS_0925; enoyl-[acyl-carrier protein] reductase / trans-2-enoyl-CoA reductase (NAD+): LVIS_0246. Alternatively: Tetradecanoyl-[acp] + NADP+ <=> trans-Tetradec-2-enoyl-[acp] + NADPH + H+ (R04967, EC 1.3.1.10). Catalysed by enoyl-[acyl-carrier protein] reductase I: LVIS_0925.
Step 25: Tetradecanoyl-[acp] + Malonyl-[acyl-carrier protein] => 3-Oxohexadecanoyl-[acp]. Tetradecanoyl-[acp] + Malonyl-[acyl-carrier protein] <=> 3-Oxohexadecanoyl-[acp] + CO2 + Acyl-carrier protein (R04968, EC 2.3.1.179). Catalysed by 3-oxoacyl-[acyl-carrier-protein] synthase II: LVIS_0931.
Step 26: 3-Oxohexadecanoyl-[acp] <=> (3R)-3-Hydroxypalmitoyl-[acyl-carrier protein]. (3R)-3-Hydroxypalmitoyl-[acyl-carrier protein] + NADP+ <=> 3-Oxohexadecanoyl-[acp] + NADPH + H+ (R04543, EC 1.1.1.100). Catalysed by 3-oxoacyl-[acyl-carrier protein] reductase: LVIS_0932.
Step 27: (3R)-3-Hydroxypalmitoyl-[acyl-carrier protein] <=> trans-Hexadec-2-enoyl-[acp]. (3R)-3-Hydroxypalmitoyl-[acyl-carrier protein] <=> trans-Hexadec-2-enoyl-[acp] + H2O (R04544, EC 4.2.1.59). Catalysed by 3-hydroxyacyl-[acyl-carrier-protein] dehydratase: LVIS_0929, LVIS_0937.
Step 28: trans-Hexadec-2-enoyl-[acp] <=> Hexadecanoyl-[acp]. Hexadecanoyl-[acp] + NAD+ <=> trans-Hexadec-2-enoyl-[acp] + NADH + H+ (R04969, EC 1.3.1.9). Catalysed by enoyl-[acyl-carrier protein] reductase I: LVIS_0925; enoyl-[acyl-carrier protein] reductase / trans-2-enoyl-CoA reductase (NAD+): LVIS_0246. Alternatively: Hexadecanoyl-[acp] + NADP+ <=> trans-Hexadec-2-enoyl-[acp] + NADPH + H+ (R04970, EC 1.3.1.10). Catalysed by enoyl-[acyl-carrier protein] reductase I: LVIS_0925.

## Fatty acid biosynthesis, initiation (module M00082, complete in this genome)
Step 1: Acetyl-CoA <=> Malonyl-CoA. ATP + Acetyl-CoA + HCO3- <=> ADP + Orthophosphate + Malonyl-CoA (R00742, EC 6.4.1.2). Catalysed by acetyl-CoA carboxylase, biotin carboxylase subunit: LVIS_0928; acetyl-CoA carboxylase carboxyl transferase subunit alpha: LVIS_0926; acetyl-CoA carboxylase carboxyl transferase subunit beta: LVIS_0927; acetyl-CoA carboxylase biotin carboxyl carrier protein: LVIS_0930.
Step 2: Malonyl-CoA => Malonyl-[acyl-carrier protein]. Malonyl-CoA + Acyl-carrier protein <=> CoA + Malonyl-[acyl-carrier protein] (R01626, EC 2.3.1.39). Catalysed by [acyl-carrier-protein] S-malonyltransferase: LVIS_0933.
Step 3: From the substrate of step 1: Acetyl-CoA => Acetyl-[acyl-carrier protein]. Reaction R01624. No gene is listed for this step.
Step 4: Acetyl-[acyl-carrier protein] + Malonyl-[acyl-carrier protein] => Acetoacetyl-[acp]. Reaction R04355 (LVIS_0931), as in step 1 of module M00083.
  Alternative to steps 3-4: Acetyl-CoA + Malonyl-[acyl-carrier protein] => Acetoacetyl-[acp]. Acetyl-CoA + Malonyl-[acyl-carrier protein] <=> Acetoacetyl-[acp] + CoA + CO2 (R10707, EC 2.3.1.180). Catalysed by 3-oxoacyl-[acyl-carrier-protein] synthase III: LVIS_0935.

## Further reactions
  Acyl-[acyl-carrier protein] + Malonyl-[acyl-carrier protein] => 3-Oxoacyl-[acyl-carrier protein]. Acyl-[acyl-carrier protein] + Malonyl-[acyl-carrier protein] <=> 3-Oxoacyl-[acyl-carrier protein] + CO2 + Acyl-carrier protein (R02768, EC 2.3.1.179). Catalysed by 3-oxoacyl-[acyl-carrier-protein] synthase II: LVIS_0931.
  3-Oxoacyl-[acyl-carrier protein] <=> (3R)-3-Hydroxyacyl-[acyl-carrier protein]. (3R)-3-Hydroxyacyl-[acyl-carrier protein] + NADP+ <=> 3-Oxoacyl-[acyl-carrier protein] + NADPH + H+ (R02767, EC 1.1.1.100). Catalysed by 3-oxoacyl-[acyl-carrier protein] reductase: LVIS_0932.
  (3R)-3-Hydroxyacyl-[acyl-carrier protein] <=> trans-2,3-Dehydroacyl-[acyl-carrier protein]. (3R)-3-Hydroxyacyl-[acyl-carrier protein] <=> trans-2,3-Dehydroacyl-[acyl-carrier protein] + H2O (R10208, EC 4.2.1.59). Catalysed by 3-hydroxyacyl-[acyl-carrier-protein] dehydratase: LVIS_0929, LVIS_0937.
  trans-2,3-Dehydroacyl-[acyl-carrier protein] <=> Acyl-[acyl-carrier protein]. Acyl-[acyl-carrier protein] + NAD+ <=> trans-2,3-Dehydroacyl-[acyl-carrier protein] + NADH + H+ (R01403, EC 1.3.1.9). Catalysed by enoyl-[acyl-carrier protein] reductase I: LVIS_0925; enoyl-[acyl-carrier protein] reductase / trans-2-enoyl-CoA reductase (NAD+): LVIS_0246.
  trans-2,3-Dehydroacyl-[acyl-carrier protein] <=> Acyl-[acyl-carrier protein]. Acyl-[acyl-carrier protein] + NADP+ <=> trans-2,3-Dehydroacyl-[acyl-carrier protein] + NADPH + H+ (R01404, EC 1.3.1.10). Catalysed by enoyl-[acyl-carrier protein] reductase I: LVIS_0925.
  Hexadecanoyl-[acp] + Malonyl-[acyl-carrier protein] => 3-Oxostearoyl-[acp]. Hexadecanoyl-[acp] + Malonyl-[acyl-carrier protein] <=> 3-Oxostearoyl-[acp] + Acyl-carrier protein + CO2 (R07762, EC 2.3.1.179). Catalysed by 3-oxoacyl-[acyl-carrier-protein] synthase II: LVIS_0931.
  3-Oxostearoyl-[acp] <=> (3R)-3-Hydroxyoctadecanoyl-[acyl-carrier protein]. 3-Oxostearoyl-[acp] + NADPH + H+ <=> (3R)-3-Hydroxyoctadecanoyl-[acyl-carrier protein] + NADP+ (R07763, EC 1.1.1.100). Catalysed by 3-oxoacyl-[acyl-carrier protein] reductase: LVIS_0932.
  (3R)-3-Hydroxyoctadecanoyl-[acyl-carrier protein] <=> (2E)-Octadecenoyl-[acp]. (3R)-3-Hydroxyoctadecanoyl-[acyl-carrier protein] <=> (2E)-Octadecenoyl-[acp] + H2O (R07764, EC 2.3.1.-, 4.2.1.-). Catalysed by 3-hydroxyacyl-[acyl-carrier-protein] dehydratase: LVIS_0929, LVIS_0937.
  (2E)-Octadecenoyl-[acp] <=> Octadecanoyl-[acyl-carrier protein]. (2E)-Octadecenoyl-[acp] + NADH + H+ <=> Octadecanoyl-[acyl-carrier protein] + NAD+ (R07765, EC 1.3.1.9). Catalysed by enoyl-[acyl-carrier protein] reductase I: LVIS_0925.

## Other genes on the map
  LVIS_0934: Acyl carrier protein [K02078]
  LVIS_0953: Acyl carrier protein [K02078]

## Modules complete in this genome
  Fatty acid biosynthesis, initiation (M00082)
  Fatty acid biosynthesis, elongation (M00083)
